AGORA2 Bacteroides faecis ERR2221133: Citric acid cycle
Organism: Bacteroides faecis ERR2221133
16 reactions and 15 genes.

reaction | equation | compartment | EC | gene rule | PMID
aconitase (half-reaction A, Citrate hydro-lyase) | Citrate ⇌ cis-Aconitate + H2O | cytosol | 4.2.1.3 | unknown gene and ERR2221133.contigs.RAST.CDS.1080 | -
aconitase (half-reaction B, Isocitrate hydro-lyase) | cis-Aconitate + H2O ⇌ Isocitrate | cytosol | 4.2.1.3 | ERR2221133.contigs.RAST.CDS.1080 and unknown gene | -
isocitrate dehydrogenase NAD | Isocitrate + NAD+ ⇌ 2-Oxoglutarate + CO2 + NADH | cytosol | 1.1.1.41 | - | -
isocitrate dehydrogenase (NADP) | Isocitrate + NADP+ ⇌ 2-Oxoglutarate + CO2 + NADPH | cytosol | 1.1.1.42 | - | -
2-oxoglutarate synthase (rev) | CO2 + Reduced ferredoxin + Succinyl-CoA ⇌ 2-Oxoglutarate + CoA + Oxidized ferredoxin + H+ | cytosol | 1.2.7.3 | (ERR2221133.contigs.RAST.CDS.773 or ERR2221133.contigs.RAST.CDS.2816) or ERR2221133.contigs.RAST.CDS.2813 or (ERR2221133.contigs.RAST.CDS.772 or ERR2221133.contigs.RAST.CDS.2814) or ERR2221133.contigs.RAST.CDS.2817 | -
Oxaloacetate synthase, reversible | Citrate + CoA + H+ ⇌ Acetyl-CoA + H2O + Oxaloacetate | cytosol | 2.3.3.1, 2.3.3.3, 4.1.3.7 | ERR2221133.contigs.RAST.CDS.1082 | -
Malate Dehydrogenase | L-malate + NAD+ ⇌ H+ + NADH + Oxaloacetate | cytosol | 1.1.1.299, 1.1.1.37 | ERR2221133.contigs.RAST.CDS.4069 or ERR2221133.contigs.RAST.CDS.1787 | -
phosphoenolpyruvate carboxykinase | ATP + Oxaloacetate ⇌ ADP + CO2 + Phosphoenolpyruvate | cytosol | 4.1.1.49 | - | -
succinate dehyrdogenase | FADH2 + Ubiquinone-8 ⇌ FAD + Ubiquinol-8 | cytosol | 1.3.99.1 | ERR2221133.contigs.RAST.CDS.3100 and ERR2221133.contigs.RAST.CDS.3101 | -
fumarate reductase | Fumarate + Menaquinol 8 → Menaquinone 8 + Succinate | cytosol | 1.3.99.1 | ERR2221133.contigs.RAST.CDS.3101 or (ERR2221133.contigs.RAST.CDS.3100 and ERR2221133.contigs.RAST.CDS.3101) | -
succinate dehydrogenase | FAD + Succinate ⇌ FADH2 + Fumarate | cytosol | 1.3.5.2 | ERR2221133.contigs.RAST.CDS.3101 and unknown gene and ERR2221133.contigs.RAST.CDS.3100 | -
fumarate reductase | 2-Demethylmenaquinol 8 + Fumarate → 2-Demethylmenaquinone 8 + Succinate | cytosol | 1.3.99.1 | ERR2221133.contigs.RAST.CDS.3101 or (ERR2221133.contigs.RAST.CDS.3100 and ERR2221133.contigs.RAST.CDS.3101) | -
succinate dehydrogenase (irreversible) | Ubiquinone-8 + Succinate → Fumarate + Ubiquinol-8 | cytosol | 1.3.5.2 | ERR2221133.contigs.RAST.CDS.3101 or (ERR2221133.contigs.RAST.CDS.3101 and ERR2221133.contigs.RAST.CDS.3100) | -
fumarate reductase | Fumarate + Ubiquinol-8 → Ubiquinone-8 + Succinate | cytosol | 1.3.99.1 | - | -
succinyl-CoA synthetase (ADP-forming) | ATP + CoA + Succinate ⇌ ADP + phosphate + Succinyl-CoA | cytosol | 6.2.1.5 | ERR2221133.contigs.RAST.CDS.3754 and ERR2221133.contigs.RAST.CDS.3753 | -
Fumarase | Fumarate + H2O ⇌ L-malate | cytosol | 4.2.1.2 | ERR2221133.contigs.RAST.CDS.1384 | -